Organism: Actinacidiphila reveromycinica. Proteins placed by automatic annotation (unreviewed entries).

Sub-pathway: pyridoxal 5'-phosphate from pyridoxine 5'-phosphate
Step 1 of 1: pyridoxal 5'-phosphate synthase (EC 1.4.3.5). Genes: pdxH (RVR_3926, A0A7U3VNR8)
  pyridoxine 5'-phosphate + O2 = pyridoxal 5'-phosphate + H2O2 [RHEA:15149]
  pyridoxamine 5'-phosphate + O2 + H2O = pyridoxal 5'-phosphate + H2O2 + NH4(+) [RHEA:15817]

Pathway: pyridoxal 5'-phosphate salvage (cofactor metabolism) in Actinacidiphila reveromycinica.
